MapMan bin: Protein modification > acetylation > N-terminal acetylase (NatD)
Species: Ananas comosus
Database: MapMan bin assignment (PLAZA 5.0)
Identifier: 18.2.4
Parent bin: Protein modification > acetylation

Genes assigned to this bin (1):
- Aco001361
